Vitamin B6 metabolism - Rhodococcus pseudokoreensis
KEGG pathway rpsk00750
Organism: Rhodococcus pseudokoreensis (Prokaryotes > Bacteria > Actinomycetota > Rhodococcus)
Derived from the reference map by orthology, which does not show that the pathway is active here.
Class: Metabolism > Metabolism of cofactors and vitamins

[Reactions]
* 2-Oxo-3-hydroxy-4-phosphobutanoate <=> O-Phospho-4-hydroxy-L-threonine. O-Phospho-4-hydroxy-L-threonine + 2-Oxoglutarate <=> 2-Oxo-3-hydroxy-4-phosphobutanoate + L-Glutamate (R05085, EC 2.6.1.52). Catalysed by phosphoserine aminotransferase: JWS13_17060.
* Pyridoxine phosphate => Pyridoxal phosphate. Pyridoxine phosphate + Oxygen <=> Hydrogen peroxide + Pyridoxal phosphate (R00278, EC 1.4.3.5). Catalysed by pyridoxamine 5'-phosphate oxidase: JWS13_13180, pdxH (JWS13_17050).
* D-Ribose 5-phosphate + D-Glyceraldehyde 3-phosphate + L-Glutamine => Pyridoxal phosphate. D-Ribose 5-phosphate + D-Glyceraldehyde 3-phosphate + L-Glutamine <=> Pyridoxal phosphate + L-Glutamate + 3 H2O + Orthophosphate (R10089, EC 4.3.3.6). Catalysed by pyridoxal 5'-phosphate synthase pdxS subunit: pdxS (JWS13_01350), pdxS (JWS13_07100); pyridoxal 5'-phosphate synthase pdxT subunit: pdxT (JWS13_07080).
* O-Phospho-4-hydroxy-L-threonine => 4-Hydroxy-L-threonine. O-Phospho-4-hydroxy-L-threonine + H2O <=> 4-Hydroxy-L-threonine + Orthophosphate (R05086, EC 4.2.3.1). Catalysed by threonine synthase: JWS13_38515.
* Pyridoxal <=> 4-Pyridoxolactone. Pyridoxal + NAD+ <=> 4-Pyridoxolactone + NADH + H+ (R01707, EC 1.1.1.107). Catalysed by pyridoxal 4-dehydrogenase: JWS13_27185.
* Pyridoxine <=> Pyridoxal. Pyridoxine + Oxygen <=> Pyridoxal + Hydrogen peroxide (R01711, EC 1.4.3.5). Catalysed by pyridoxamine 5'-phosphate oxidase: JWS13_13180, pdxH.
* Pyridoxamine phosphate => Pyridoxal phosphate. Pyridoxamine phosphate + H2O + Oxygen <=> Pyridoxal phosphate + Ammonia + Hydrogen peroxide (R00277, EC 1.4.3.5). Catalysed by pyridoxamine 5'-phosphate oxidase: JWS13_13180, pdxH.
* Pyridoxamine <=> Pyridoxal. Pyridoxamine + H2O + Oxygen <=> Pyridoxal + Ammonia + Hydrogen peroxide (R01710, EC 1.4.3.5). Catalysed by pyridoxamine 5'-phosphate oxidase: JWS13_13180, pdxH.

[Modules complete in this genome]
* Pyridoxal phosphate biosynthesis, R5P + glyceraldehyde-3P + glutamine => pyridoxal-P (M00916)
